TCA cycle in Dermabacter vaginalis AD1 86
Subsystem of EMBL GEMs Dermabacter vaginalis AD1 86, a genome-scale metabolic model of Dermabacter vaginalis AD1 86. It holds 3 reactions and 3 genes.
The model file names no subsystems; reactions are grouped by the subsystem or pathway that their identifiers have in BiGG, VMH, KEGG or MetaCyc, so a group may be only a fragment of its pathway.

reaction | equation | compartment | EC | gene rule | PMID
PC: Pyruvate carboxylase | ATP + Bicarbonate + Pyruvate -> ADP + H+ + Oxaloacetate + Phosphate | cytosol | 6.4.1.1 | WP_082991107.1 | -
PDHcr: Pyruvate dehydrogenase (dihydrolipoamide dehydrogenase) reversible | Nicotinamide adenine dinucleotide + Dihydrolipoamide -> H+ + Nicotinamide adenine dinucleotide - reduced + Lipoamide | cytosol | 1.8.1.4 | WP_065247779.1 or WP_065248366.1 | -
AKGDa: Oxoglutarate dehydrogenase (lipoamide) | 2-Oxoglutarate + H+ + Lipoamide <-> CO2 + S Succinyldihydrolipoamide | cytosol | 1.2.4.2 | - | -